L-histidine degradation into L-glutamate in Rhipidura dahli

Class: Amino-acid degradation. Proteins placed by automatic annotation (unreviewed entries).

Sub-pathway: N-formimidoyl-L-glutamate from L-histidine
Step 1 of 3: histidine ammonia-lyase (EC 4.3.1.3). Genes: Hal (RHIDAH_R00480, A0A7K9W4C8)
  L-histidine = trans-urocanate + NH4(+) [RHEA:21232]
Step 3 of 3: imidazolonepropionase (EC 3.5.2.7). Genes: Amdhd1 (RHIDAH_R06465, A0A7K9W3T8)
  4-imidazolone-5-propanoate + H2O = N-formimidoyl-L-glutamate [RHEA:23660]

Not placed at a step:
Other members. Genes: Ftcd (RHIDAH_R00026, A0A7K9VUZ6)
